5-phospho-alpha-D-ribose 1-diphosphate biosynthesis in Dyella marensis

Class: Metabolic intermediate biosynthesis. Proteins placed by automatic annotation (unreviewed entries).

Sub-pathway: 5-phospho-alpha-D-ribose 1-diphosphate from D-ribose 5-phosphate (route I)
Step 1 of 1: ribose-phosphate diphosphokinase (EC 2.7.6.1). Genes: prs (SAMN02799615_04159, A0A1I2JR20)
  D-ribose 5-phosphate + ATP = 5-phospho-alpha-D-ribose 1-diphosphate + AMP + H(+) [RHEA:15609]
